Organism: Dioscorea dumetorum
Source: MapMan bin assignment (PLAZA 5.0)

Precursor polypeptide (9):
DDU556G0945 DDU473G0050 DDU114G0006 DDU506G0164 DDU115G0030 DDU556G1297 DDU627G0003 DDU300G0010 DDU314G0330

Receptor (1):
DDU407G0635

MapMan bin: Phytohormone action > signalling peptides > NCRP (non-cysteine-rich-peptide) category > PNP-peptide activity
Identifier: 11.10.1.12
Parent bin: Phytohormone action > signalling peptides > NCRP (non-cysteine-rich-peptide) category
Child terms with annotated genes: Phytohormone action > signalling peptides > NCRP (non-cysteine-rich-peptide) category > PNP-peptide activity > PNP precursor polypeptide (9); Phytohormone action > signalling peptides > NCRP (non-cysteine-rich-peptide) category > PNP-peptide activity > PNP peptide receptor (PNP-R) (1)
